sulfate activation for sulfonation

Organism: Populus trichocarpa
Source: PoplarCyc Gramene table (computationally predicted pathway/genome database)

Identifier: PWY-5340
Synonyms: sulfation pathway
Pathway class: Sulfur Compound Metabolism; Metabolite Activation
Evidence in the reference record: experimental

Summary (from the reference record of this pathway):
General Background The sulfonation of biological compounds (sulfoconjugation) is a fundamental metabolic process, in which a sulfate group is added to an oxygen moiety to form a sulfate ester bond. The sulfonation of biomolecules occurs widely and results in a dramatic change in the physicochemical property of the sulfonated compounds. Sulfonated macromolecules such as a glycosaminoglycan, heparin or a glucosinolate are involved in many important processes, such as cell adhesion, hemostasis, the viscoelastic properties of connective tissue, and plant defense mechanisms. The sulfonation of tyrosine residues has been established as a post-translational modification for many secretory and membrane proteins (see MONOMER-12487) and sulfated versions of lipids such as sphingolipids and galactoglycerolipids are found in the brain, peripheral nerves, and reproductive tissues of mammals. In addition, sulfoconjugation is important in the biotransformation of many low molecular weight compounds such as neurotransmitters and hormones, including catecholamines, iodothyronines, and steroids, and in the production of plant secondary metabolites, such as glucosinolates. Another role for sulfonation is the detoxification and removal of drugs and xenobiotics compounds [PMID 9668121]. About This Pathway In the course of sulfonation, inorganic sulfate must be activated prior to being transferred to an acceptor molecule [PMID 13851709]. In many organisms, including plants and mammals, 3'-phosphoadenylyl-sulfate (PAPS) is used as the universal sulfonate donor for all sulfotransferase reactions [PMID 13575436, 6107250]. The activation of inorganic sulfate to form PAPS is achieved by the concerted action of two enzymes. The first step is catalyzed by CPLX0-7428 (also known as ATP-sulfurylase) and involves the reaction of inorganic sulfate with ATP to form adenosine 5'-phosphosulfate (APS) and inorganic pyrophosphate (PPi). This enzyme has an unfavorable equilibrium (Keq ~ 10^-7 M) in the direction of APS formation, and it has been postulated that the reaction is driven by the hydrolysis of PPi by a ubiquitous inorganic pyrophosphatase [PMID 2821345]. In Escherichia coli K12 it was found that the enzymes couples the formation of APS to hydrolysis of GTP [PMID 8117661]. The second step is catalyzed by CPLX0-7428 and involves the reaction of APS with ATP to form PAPS and ADP. It should be mentioned that in plants most of the APS is used for biosynthesis of L-cysteine and L-methionine via the further reduction of APS to sulfide (see sulfate reduction II (assimilatory)). In mammals, however, all of the APS is converted to PAPS and used for sulfonation. In bacteria, fungi, yeast and plants the two enzymes are found as separate polypeptide chains. In mammals the enzymes are physically linked on a single bifunctional protein [PMID 8180221]. For an extensive list of sulfonation reactions using 3'-phosphoadenylyl-sulfate, please look at that compound's page.

Reactions in order:
1. H+ + sulfate + ATP => adenosine 5'-phosphosulfate + diphosphate (EC 2.7.7.4; SULFATE-ADENYLYLTRANS-RXN)
   enzyme: sulfate adenylyltransferase, encoded by GDPS-45633, GDPS-51033, GDPS-53764, GDPS-50090
2. adenosine 5'-phosphosulfate + ATP => H+ + 3'-phosphoadenylyl-sulfate + ADP (EC 2.7.1.25; ADENYLYLSULFKIN-RXN)
   enzyme: adenylyl-sulfate kinase, encoded by GDPS-51717, GDPS-53078, GDPS-51716, GDPS-48579

Genes (8): GDPS-45633, GDPS-51033, GDPS-53764, GDPS-50090, GDPS-51717, GDPS-53078, GDPS-51716, GDPS-48579
